MapMan bin: RNA processing > RNA homeostasis > secretory ribonuclease activities > T2-type RNase (RNS)
Species: Zea mays
Database: MapMan bin assignment (MapMan store resource 537)
Identifier: 16.4.8.1
Parent bin: RNA processing > RNA homeostasis > secretory ribonuclease activities

Genes assigned to this bin (3):
- LOC100126898 (knotted1 induced 1)
- LOC100192110 (uncharacterized LOC100192110)
- LOC100284932 (ribonuclease 1)
